# Protein biosynthesis > ribosome biogenesis > small ribosomal subunit (SSU)

Organism: Lonicera japonica
Source: MapMan bin assignment (PLAZA 5.0)

Protein biosynthesis > ribosome biogenesis > small ribosomal subunit (SSU) > SSU proteome (62):
- Lj1A1186T63
- Lj3C947T10
- Lj8A631T23
- Lj2A1121G83
- Lj3C1039T6
- Lj9A699T53
- Lj5A154G67
- Lju124A38T29
- Lj5A161T28
- Lj8C238G7
- Lj8A16T36
- Lj3C780T4
- Lj9A350T59
- Lj5C79T7
- Lj2A442T44
- Lj2A107T63
- Lj6A399T12
- Lj2A1169T25
- Lj2A69G63
- Lj2A306T71
- Lj6P597T68
- Lj5A31T65
- Lj7A683T68
- Lj7A530T82
- Lj9A536T73
- Lj2A141T60
- Lj1A1005G64
- Lj1C1135G12
- Lj9P494T42
- Lj6A416T22
- Lj1P1207T36
- Lj4A898T67
- Lj4P831T20
- Lj3C979G16
- Lj7A684T30
- Lj4A191T49
- Lj1C924G11
- Lj4P374T31
- Lj2C359T12
- Lj8A625G15
- Lj8P338T16
- Lj1A883G40
- Lj6A656G65
- Lj9C421G19
- Lj3P838T61
- Lju41A19G28
- Lj9P568T58
- Lj8A731G40
- Lj2C541G2
- Lj3A793G39
- Lj5P211T29
- Lj7A530G87
- Lj2A381T75
- Lj7A396T68
- Lj2A698T20
- Lj7A728G59
- Lj6P699T22
- Lj9C706T6
- Lj8C38T5
- Lju857A12T56
- Lj6P807T84
- Lj1A47T35

Protein biosynthesis > ribosome biogenesis > small ribosomal subunit (SSU) > SSU processome (36):
- Lj4A548T13
- Lju361C5T0
- Lj9A420T39
- Lj7A661T48
- Lj1C40T13
- Lj3C1008T11
- Lj8C108T5
- Lj5C171T17
- Lj1P897T22
- Lj3C885T17
- Lju124A7T24
- Lj4A576G37
- Lj8C46T11
- Lj4A201T52
- Lj4C72T17
- Lj6A285T31
- Lj4C484T3
- Lj4C850T6
- Lj5A68G59
- Lju361A7T16
- Lj4A486G10
- Lj4A757T32
- Lj6A775T24
- Lj2C361G9
- Lj1C59T1
- Lju237A1T66
- Lj7A7T32
- Lj4C792T1
- Lj2C266G9
- Lj2A1196T50
- Lj1A1163T35
- Lj6A285T32
- Lj1P543T22
- Lju361C7T5
- Lj1C808T9
- Lj1A186T33

Identifier: 17.1.3
Parent bin: Protein biosynthesis > ribosome biogenesis
Child terms with annotated genes: Protein biosynthesis > ribosome biogenesis > small ribosomal subunit (SSU) > SSU proteome (62); Protein biosynthesis > ribosome biogenesis > small ribosomal subunit (SSU) > SSU processome (36)
